Pathway: Fructose and mannose metabolism - Sphingobium yanoikuyae
KEGG pathway sya00051
Organism: Sphingobium yanoikuyae (Prokaryotes > Bacteria > Alphaproteobacteria > Sphingobium)
Genes are placed on KEGG's reference pathway by orthology. The organism may not use every step.
Class: Metabolism > Carbohydrate metabolism

GDP-Man biosynthesis, Fru-6P => GDP-Man (module M01000, complete in this genome):
1) D-Fructose 6-phosphate <=> D-Mannose 6-phosphate. D-Mannose 6-phosphate <=> D-Fructose 6-phosphate (R00772, EC 5.3.1.8). Catalysed by mannose-6-phosphate isomerase: A6768_00255; mannose-1-phosphate guanylyltransferase / mannose-6-phosphate isomerase: A6768_00235.
2) D-Mannose 6-phosphate <=> D-Mannose 1-phosphate (R01818, EC 5.4.2.8). Catalysed by phosphomannomutase: A6768_21285.
3) D-Mannose 1-phosphate => GDP-mannose. GTP + D-Mannose 1-phosphate <=> Diphosphate + GDP-mannose (R00885, EC 2.7.7.13). Catalysed by mannose-1-phosphate guanylyltransferase / mannose-6-phosphate isomerase: A6768_00235.

Further reactions:
D-Fructose => D-Fructose 6-phosphate. ATP + D-Fructose <=> ADP + D-Fructose 6-phosphate (R00760, EC 2.7.1.4). Catalysed by fructokinase: A6768_10905, A6768_11145, A6768_17900.
D-Fructose 1,6-bisphosphate => D-Fructose 6-phosphate. D-Fructose 1,6-bisphosphate + H2O <=> D-Fructose 6-phosphate + Orthophosphate (R00762, EC 3.1.3.11). Catalysed by fructose-1,6-bisphosphatase I: A6768_11185; fructose-1,6-bisphosphatase II / sedoheptulose-1,7-bisphosphatase: glpX (A6768_24395).
D-Fructose 1,6-bisphosphate <=> D-Glyceraldehyde 3-phosphate. D-Fructose 1,6-bisphosphate <=> Glycerone phosphate + D-Glyceraldehyde 3-phosphate (R01068, EC 4.1.2.13). Catalysed by fructose-bisphosphate aldolase, class I: A6768_03670.
D-Glyceraldehyde 3-phosphate <=> Glycerone phosphate (R01015, EC 5.3.1.1). Catalysed by triosephosphate isomerase (TIM): A6768_02840.
D-Fructose 1-phosphate <=> Glycerone phosphate + D-Glyceraldehyde (R02568, EC 4.1.2.13). Catalysed by fructose-bisphosphate aldolase, class I: A6768_03670.
D-Fructose 1-phosphate => D-Fructose 1,6-bisphosphate. ATP + D-Fructose 1-phosphate <=> ADP + D-Fructose 1,6-bisphosphate (R13203, EC 2.7.1.56). Catalysed by 1-phosphofructokinase: pfkB (A6768_11165).
D-Fructose => D-Fructose 1-phosphate. Protein N(pi)-phospho-L-histidine + D-Fructose <=> Protein histidine + D-Fructose 1-phosphate (R03232, EC 2.7.1.202). Catalysed by fructose PTS system EIIBC or EIIC component: A6768_11160.
D-Mannose => D-Mannose 6-phosphate. Protein N(pi)-phospho-L-histidine + D-Mannose <=> Protein histidine + D-Mannose 6-phosphate (R02630, EC 2.7.1.191). Catalysed by mannose PTS system EIIA component: A6768_15625.
Fructan => D-Fructose. Fructan(n+1) + H2O <=> D-Fructose + Fructan(n) (R00879, EC 3.2.1.80). Catalysed by fructan beta-fructosidase: A6768_11135.
L-Rhamnofuranose => L-Rhamnono-1,4-lactone. L-Rhamnofuranose + NAD+ <=> L-Rhamnono-1,4-lactone + NADH + H+ (R03942, EC 1.1.1.173). Catalysed by L-rhamnose 1-dehydrogenase: A6768_21720.
L-Rhamnonate => 2-Dehydro-3-deoxy-L-rhamnonate. L-Rhamnonate <=> 2-Dehydro-3-deoxy-L-rhamnonate + H2O (R03774, EC 4.2.1.90). Catalysed by L-rhamnonate dehydratase: A6768_21730.
2-Dehydro-3-deoxy-L-rhamnonate => 2,4-Diketo-3-deoxy-L-fuconate. 2-Dehydro-3-deoxy-L-rhamnonate + NAD+ <=> 2,4-Diketo-3-deoxy-L-fuconate + NADH + H+ (R11339, EC 1.1.1.401). Catalysed by 2-dehydro-3-deoxy-L-rhamnonate dehydrogenase (NAD+): A6768_21740.
2,4-Diketo-3-deoxy-L-fuconate => (S)-Lactate. 2,4-Diketo-3-deoxy-L-fuconate + H2O <=> (S)-Lactate + Pyruvate (R10691, EC 3.7.1.26). Catalysed by 2,4-didehydro-3-deoxy-L-rhamnonate hydrolase: A6768_21735.
alpha-D-Glucose <=> D-Fructose (R00878, EC 5.3.1.5). Catalysed by xylose isomerase: A6768_20310.
D-Allose 6-phosphate <=> D-Allulose 6-phosphate (R09030, EC 5.3.1.6). Catalysed by ribose 5-phosphate isomerase B: rpiB (A6768_04305).
L-Fucose => L-Fucono-1,5-lactone. L-Fucose + NAD+ <=> L-Fucono-1,5-lactone + NADH + H+ (R08926, EC 1.1.1.122). Catalysed by D-threo-aldose 1-dehydrogenase: A6768_07825, A6768_17230.
L-Fucono-1,5-lactone => L-Fuconate. L-Fucono-1,5-lactone + H2O <=> L-Fuconate (R10689, EC 3.1.1.120). Catalysed by L-fucono-1,5-lactonase: A6768_17235.
2-Dehydro-3-deoxy-L-fuconate => 2,4-Diketo-3-deoxy-L-fuconate. 2-Dehydro-3-deoxy-L-fuconate + NAD+ <=> 2,4-Diketo-3-deoxy-L-fuconate + NADH + H+ (R10690, EC 1.1.1.434). Catalysed by 2-dehydro-3-deoxy-L-fuconate 4-dehydrogenase: A6768_17215, A6768_20185.
L-Rhamnose => L-Rhamnono-1,4-lactone. L-Rhamnose + NADP+ <=> L-Rhamnono-1,4-lactone + NADPH + H+ (R10788, EC 1.1.1.377, 1.1.1.378). Catalysed by L-rhamnose 1-dehydrogenase: A6768_21720.
L-Rhamnose => L-Rhamnono-1,4-lactone. L-Rhamnose + NAD+ <=> L-Rhamnono-1,4-lactone + NADH + H+ (R10995, EC 1.1.1.378). Catalysed by L-rhamnose 1-dehydrogenase: A6768_21720.

Other genes on the map:
A6768_17210: hypothetical protein [K29028; EC 5.1.3.29]

Compounds on the reference map, across all species:
D-Fructose 6-phosphate; D-Fructose; GDP-mannose; Glycerone phosphate; D-Glyceraldehyde 3-phosphate; D-Mannose; (S)-Lactate; L-Sorbose; alpha-D-Glucose; D-Mannose 6-phosphate; GDP-L-fucose; D-Fructose 1,6-bisphosphate; Mannitol; (S)-Lactaldehyde; Mannan; L-Rhamnose; D-Glyceraldehyde; D-Mannose 1-phosphate; D-Mannitol 1-phosphate; beta-D-Fructose 2,6-bisphosphate; D-Sorbitol; L-Rhamnulose; GDP-D-mannuronate; L-Fucose; D-Fructose 1-phosphate; Sorbitol 6-phosphate; L-Fuculose 1-phosphate; L-Rhamnulose 1-phosphate; GDP-4-dehydro-6-deoxy-D-mannose; Fructan; D-Allose; L-Fuconate; L-Fuculose; (Alginate)n; L-Rhamnonate; L-Rhamnofuranose; 1,4-beta-D-Mannan; Sorbose 1-phosphate; D-Allose 6-phosphate; GDP-6-deoxy-D-talose; L-Fucose 1-phosphate; L-Rhamnono-1,4-lactone; GDP-6-deoxy-D-mannose; beta-D-Fructose 2-phosphate; 2-Dehydro-3-deoxy-L-fuconate; 2-Dehydro-3-deoxy-L-rhamnonate; (beta-D-Mannuronate)n; Oligouronide with 4-deoxy-alpha-L-erythro-hex-4-enopyranuronosyl group; ADP-mannose; 2-(alpha-D-Mannosyl)-3-phosphoglycerate; 2-O-(alpha-D-Mannosyl)-D-glycerate; L-Fucono-1,5-lactone; D-Allulose 6-phosphate; 2,4-Diketo-3-deoxy-L-fuconate; beta-L-Fucopyranose

Modules complete in this genome:
GDP-Man biosynthesis, Fru-6P => GDP-Man (M01000)

Related pathways:
Glycolysis / Gluconeogenesis; Galactose metabolism; Ascorbate and aldarate metabolism; Amino sugar and nucleotide sugar metabolism; Pyruvate metabolism
